Citric acid cycle in Escherichia coli ERR2221214
Subsystem of AGORA2 Escherichia coli ERR2221214, a genome-scale metabolic model of Escherichia coli ERR2221214, version 2.01. It holds 24 reactions and 31 genes.

reaction | equation | compartment | EC | gene rule | PMID
ACONTa: aconitase (half-reaction A, Citrate hydro-lyase) | Citrate <=> cis-Aconitate + H2O | cytosol | 4.2.1.3 | ERR2221214.contigs.RAST.CDS.1242 or (ERR2221214.contigs.RAST.CDS.750 and ERR2221214.contigs.RAST.CDS.750) | -
ACONTb: aconitase (half-reaction B, Isocitrate hydro-lyase) | cis-Aconitate + H2O <=> Isocitrate | cytosol | 4.2.1.3 | ERR2221214.contigs.RAST.CDS.1242 or (ERR2221214.contigs.RAST.CDS.750 and ERR2221214.contigs.RAST.CDS.750) | -
ICDHxi: isocitrate dehydrogenase NAD irreversible | Isocitrate + NAD+ => 2-Oxoglutarate + CO2 + NADH | cytosol | - | - | -
ICDHyr: isocitrate dehydrogenase (NADP) | Isocitrate + NADP+ <=> 2-Oxoglutarate + CO2 + NADPH | cytosol | 1.1.1.42 | - | -
r0163c: 2-oxoglutarate dehydrogenase | 2-Oxoglutarate + H+ + Thiamine diphosphate => 3-Carboxy-1-hydroxypropyl-ThPP + CO2 | cytosol | 1.2.4.2 | ERR2221214.contigs.RAST.CDS.186 or ERR2221214.contigs.RAST.CDS.10 | -
3CARLPDH: 3-Carboxy-1-hydroxypropyl-ThPP:lipoamide | 3-Carboxy-1-hydroxypropyl-ThPP + lipoamide <=> S-Succinyldihydrolipoamide + Thiamine diphosphate | cytosol | 1.2.4.2 | ERR2221214.contigs.RAST.CDS.186 or ERR2221214.contigs.RAST.CDS.10 | -
ICL: Isocitrate lyase | Isocitrate => glyoxylate + Succinate | cytosol | 4.1.3.1 | ERR2221214.contigs.RAST.CDS.130 | -
SUCD1: succinate dehydrogenase | FAD + Succinate <=> FADH2 + Fumarate | cytosol | 1.3.5.2 | ERR2221214.contigs.RAST.CDS.2190 or ERR2221214.contigs.RAST.CDS.2189 or ((ERR2221214.contigs.RAST.CDS.1427 or ERR2221214.contigs.RAST.CDS.1378 or ERR2221214.contigs.RAST.CDS.2188) and unknown gene and (ERR2221214.contigs.RAST.CDS.1377 or ERR2221214.contigs.RAST.CDS.2187)) or ERR2221214.contigs.RAST.CDS.1375 or ERR2221214.contigs.RAST.CDS.1376 | -
FRD2: fumarate reductase | Fumarate + Menaquinol 8 => Menaquinone 8 + Succinate | cytosol | 1.3.99.1 | (ERR2221214.contigs.RAST.CDS.1378 or ERR2221214.contigs.RAST.CDS.1427 or ERR2221214.contigs.RAST.CDS.2188) or (ERR2221214.contigs.RAST.CDS.1376 and ERR2221214.contigs.RAST.CDS.2190 and unknown genes and ERR2221214.contigs.RAST.CDS.1375 and ERR2221214.contigs.RAST.CDS.2189) or ((ERR2221214.contigs.RAST.CDS.2188 or ERR2221214.contigs.RAST.CDS.1427 or ERR2221214.contigs.RAST.CDS.1378) and (ERR2221214.contigs.RAST.CDS.1377 or ERR2221214.contigs.RAST.CDS.2187)) | -
MDH3: Malate dehydrogenase (menaquinone 8 as acceptor) | L-malate + Menaquinone 8 => Menaquinol 8 + Oxaloacetate | cytosol | 1.1.5.4 | ERR2221214.contigs.RAST.CDS.4305 | -
MDH: Malate Dehydrogenase | L-malate + NAD+ <=> H+ + NADH + Oxaloacetate | cytosol | 1.1.1.299, 1.1.1.37 | ERR2221214.contigs.RAST.CDS.3140 or ERR2221214.contigs.RAST.CDS.2925 | -
OAASr: Oxaloacetate synthase, reversible | Citrate + CoA + H+ <=> Acetyl-CoA + H2O + Oxaloacetate | cytosol | 2.3.3.1, 2.3.3.3, 4.1.3.7 | ERR2221214.contigs.RAST.CDS.2192 | -
PPCK: phosphoenolpyruvate carboxykinase | ATP + Oxaloacetate => ADP + CO2 + Phosphoenolpyruvate | cytosol | 4.1.1.49 | - | -
SUCDi: succinate dehydrogenase (irreversible) | Ubiquinone-8 + Succinate => Fumarate + Ubiquinol-8 | cytosol | 1.3.5.2 | (ERR2221214.contigs.RAST.CDS.2188 or ERR2221214.contigs.RAST.CDS.1427 or ERR2221214.contigs.RAST.CDS.1378) or (ERR2221214.contigs.RAST.CDS.2189 and ERR2221214.contigs.RAST.CDS.1375 and unknown genes and ERR2221214.contigs.RAST.CDS.2190 and ERR2221214.contigs.RAST.CDS.1376) or ((ERR2221214.contigs.RAST.CDS.1378 or ERR2221214.contigs.RAST.CDS.1427 or ERR2221214.contigs.RAST.CDS.2188) and (ERR2221214.contigs.RAST.CDS.1377 or ERR2221214.contigs.RAST.CDS.2187)) | -
FRD3: fumarate reductase | 2-Demethylmenaquinol 8 + Fumarate => 2-Demethylmenaquinone 8 + Succinate | cytosol | 1.3.99.1 | (ERR2221214.contigs.RAST.CDS.1427 or ERR2221214.contigs.RAST.CDS.1378 or ERR2221214.contigs.RAST.CDS.2188) or (ERR2221214.contigs.RAST.CDS.1376 and ERR2221214.contigs.RAST.CDS.2190 and unknown genes and ERR2221214.contigs.RAST.CDS.2189 and ERR2221214.contigs.RAST.CDS.1375) or ((ERR2221214.contigs.RAST.CDS.1377 or ERR2221214.contigs.RAST.CDS.2187) and (ERR2221214.contigs.RAST.CDS.1378 or ERR2221214.contigs.RAST.CDS.1427 or ERR2221214.contigs.RAST.CDS.2188)) | -
SUCOAS: succinyl-CoA synthetase (ADP-forming) | ATP + CoA + Succinate <=> ADP + phosphate + Succinyl-CoA | cytosol | 6.2.1.5 | (ERR2221214.contigs.RAST.CDS.190 or ERR2221214.contigs.RAST.CDS.13) and (ERR2221214.contigs.RAST.CDS.189 or ERR2221214.contigs.RAST.CDS.12) | -
r0556ci: succinyl-CoA:enzyme N6-(dihydrolipoyl)lysine S-succinyltransferase, irreversible | dihydrolipoamide + Succinyl-CoA => S-Succinyldihydrolipoamide + CoA | cytosol | - | ERR2221214.contigs.RAST.CDS.187 or ERR2221214.contigs.RAST.CDS.11 | -
FRD7: fumarate reductase | Fumarate + Ubiquinol-8 => Ubiquinone-8 + Succinate | cytosol | 1.3.99.1 | - | -
FUM: Fumarase | Fumarate + H2O <=> L-malate | cytosol | 4.2.1.2 | ERR2221214.contigs.RAST.CDS.3661 or ERR2221214.contigs.RAST.CDS.1343 or ERR2221214.contigs.RAST.CDS.3660 | -
MALFADOi: (S)-Malate:FAD oxidoreductase, irreversible | FAD + L-malate => FADH2 + Oxaloacetate | cytosol | - | ERR2221214.contigs.RAST.CDS.4305 | -
MDH2: Malate dehydrogenase (ubiquinone 8 as acceptor) | L-malate + Ubiquinone-8 => Oxaloacetate + Ubiquinol-8 | cytosol | 1.1.5.4 | ERR2221214.contigs.RAST.CDS.4305 | -
ME1: malic enzyme (NAD) | L-malate + NAD+ => CO2 + NADH + Pyruvate | cytosol | 1.1.1.38 | ERR2221214.contigs.RAST.CDS.111 | -
CITL: Citrate Lyase | Citrate => Acetate + Oxaloacetate | cytosol | 4.1.3.6 | ERR2221214.contigs.RAST.CDS.2279 or ERR2221214.contigs.RAST.CDS.2280 or ERR2221214.contigs.RAST.CDS.2278 | -
SUCD4: succinate dehyrdogenase | FADH2 + Ubiquinone-8 <=> FAD + Ubiquinol-8 | cytosol | 1.3.99.1 | ((ERR2221214.contigs.RAST.CDS.1378 or ERR2221214.contigs.RAST.CDS.1427 or ERR2221214.contigs.RAST.CDS.2188) and (ERR2221214.contigs.RAST.CDS.2187 or ERR2221214.contigs.RAST.CDS.1377)) or ERR2221214.contigs.RAST.CDS.2190 or ERR2221214.contigs.RAST.CDS.2189 | -